Organism: Utricularia gibba
Source: MapMan bin assignment (PLAZA 5.0)

Co-repressor (6):
unitig_0.g2214 unitig_21.g20029 unitig_26.g9477 unitig_27.g24948 unitig_578.g16738 unitig_747.g21357

Co-repressor (1):
unitig_899.g15324

Co-repressor (4):
unitig_22.g6724, unitig_46.g18242, unitig_736.g22274, unitig_899.g15100

Repressor (3):
unitig_578.g15927 unitig_747.g21582 unitig_8.g4489

Repressor (1):
unitig_62.g23809

LEUNIG-SEUSS repressor complex (13):
unitig_748.g7364, unitig_21.g20183, unitig_32.g11669, unitig_62.g23523, unitig_747.g21762, unitig_61.g26293, unitig_0.g1162, unitig_749.g13820, unitig_22.g5306, unitig_46.g18219, unitig_52.g17542, unitig_8.g3756, unitig_26.g9786

PPD-KIX repressor complex (3):
unitig_0.g136, unitig_60.g25785, unitig_748.g7558

MapMan bin: RNA biosynthesis > transcriptional regulation > transcriptional repression
Identifier: 15.5.51
Parent bin: RNA biosynthesis > transcriptional regulation
Child terms with annotated genes: RNA biosynthesis > transcriptional regulation > transcriptional repression > transcriptional co-repressor (TPL/TPR) (6); RNA biosynthesis > transcriptional regulation > transcriptional repression > transcriptional co-repressor (ECAP) (1); RNA biosynthesis > transcriptional regulation > transcriptional repression > transcriptional co-repressor (AFP/NINJA) (4); RNA biosynthesis > transcriptional regulation > transcriptional repression > transcriptional repressor (TIE/SPL) (3); RNA biosynthesis > transcriptional regulation > transcriptional repression > transcriptional repressor (NF-X1) (1); RNA biosynthesis > transcriptional regulation > transcriptional repression > LEUNIG-SEUSS repressor complex (13); RNA biosynthesis > transcriptional regulation > transcriptional repression > PPD-KIX repressor complex (3)
